L-histidine biosynthesis in Oceanobacillus picturae

Class: Amino-acid biosynthesis. Proteins placed by automatic annotation (unreviewed entries).

Sub-pathway: L-histidine from 5-phospho-alpha-D-ribose 1-diphosphate
Step 1 of 9: ATP phosphoribosyltransferase (EC 2.4.2.17). Genes: hisG (BN988_02574, W9AN07)
  1-(5-phospho-beta-D-ribosyl)-ATP + diphosphate = 5-phospho-alpha-D-ribose 1-diphosphate + ATP [RHEA:18473]
Step 3 of 9: phosphoribosyl-AMP cyclohydrolase (EC 3.5.4.19); phosphoribosyl-ATP diphosphatase (EC 3.6.1.31). Genes: hisE (BN988_02568, W9BCE7)
  1-(5-phospho-beta-D-ribosyl)-5'-AMP + H2O = 1-(5-phospho-beta-D-ribosyl)-5-[(5-phospho-beta-D-ribosylamino)methylideneamino]imidazole-4-carboxamide [RHEA:20049]
  1-(5-phospho-beta-D-ribosyl)-ATP + H2O = 1-(5-phospho-beta-D-ribosyl)-5'-AMP + diphosphate + H(+) [RHEA:22828]
Step 4 of 9: 1-(5-phosphoribosyl)-5-[(5-phosphoribosylamino)methylideneamino]imidazole-4-carboxamide isomerase (EC 5.3.1.16). Genes: hisA (BN988_02570, W9AMA0)
  1-(5-phospho-beta-D-ribosyl)-5-[(5-phospho-beta-D-ribosylamino)methylideneamino]imidazole-4-carboxamide = 5-[(5-phospho-1-deoxy-D-ribulos-1-ylimino)methylamino]-1-(5-phospho-beta-D-ribosyl)imidazole-4-carboxamide [RHEA:15469]
Step 5 of 9: imidazole glycerol-phosphate synthase (EC 4.3.2.10). Genes: hisF (BN988_02569, W9AN01)
  5-[(5-phospho-1-deoxy-D-ribulos-1-ylimino)methylamino]-1-(5-phospho-beta-D-ribosyl)imidazole-4-carboxamide + L-glutamine = D-erythro-1-(imidazol-4-yl)glycerol 3-phosphate + 5-amino-1-(5-phospho-beta-D-ribosyl)imidazole-4-carboxamide + L-glutamate + H(+) [RHEA:24793]
Step 5 of 9: imidazole glycerol-phosphate synthase (EC 4.3.2.10); glutaminase (EC 3.5.1.2). Genes: hisH1 (BN988_02571, W9AEY3)
  5-[(5-phospho-1-deoxy-D-ribulos-1-ylimino)methylamino]-1-(5-phospho-beta-D-ribosyl)imidazole-4-carboxamide + L-glutamine = D-erythro-1-(imidazol-4-yl)glycerol 3-phosphate + 5-amino-1-(5-phospho-beta-D-ribosyl)imidazole-4-carboxamide + L-glutamate + H(+) [RHEA:24793]
  L-glutamine + H2O = L-glutamate + NH4(+) [RHEA:15889]
Step 6 of 9: imidazoleglycerol-phosphate dehydratase (EC 4.2.1.19). Genes: hisB (BN988_02572, W9AE86)
  D-erythro-1-(imidazol-4-yl)glycerol 3-phosphate = 3-(imidazol-4-yl)-2-oxopropyl phosphate + H2O [RHEA:11040]
Step 7 of 9: histidinol-phosphate transaminase (EC 2.6.1.9). Genes: hisC_2 (BN988_02567, W9AE80), hisC_1 (BN988_00495, W9AH80)
  L-histidinol phosphate + 2-oxoglutarate = 3-(imidazol-4-yl)-2-oxopropyl phosphate + L-glutamate [RHEA:23744]
Step 8 of 9: histidinol-phosphatase (EC 3.1.3.15). Genes: hisK (BN988_02576, W9AEY8)
  L-histidinol phosphate + H2O = L-histidinol + phosphate [RHEA:14465]
Step 9 of 9: histidinol dehydrogenase (EC 1.1.1.23). Genes: hisD (BN988_02573, W9BCF5)
  L-histidinol + 2 NAD(+) + H2O = L-histidine + 2 NADH + 3 H(+) [RHEA:20641]

Not placed at a step:
Other members. Genes: hisZ (BN988_02575, W9AMA5)
